One subsystem of AGORA2 Pseudomonas putida NB2011, a genome-scale metabolic model of Pseudomonas putida NB2011, version 2.01: 13 reactions and 15 genes.
Reactions are grouped by the subsystem they have in other AGORA2 strains.

1. Erythrose 4-phosphate dehydrogenase, EC 1.2.1.72
   D-Erythrose 4-phosphate + H2O + NAD+ <-> 4-Phospho-D-erythronate + 2 H+ + NADH  (cytoplasm)
   Genes: 1330531.3.1827.peg

2. Erythronate 4-phosphate (4per) dehydrogenase, EC 1.1.1.290
   4-Phospho-D-erythronate + NAD+ <-> H+ + NADH + 2-Oxo-3-hydroxy-4-phosphobutanoate  (cytoplasm)
   Genes: 1330531.3.1474_4.peg or 1330531.3.268_3.peg or 1330531.3.2866_4.peg or 1330531.3.2987_4.peg or 1330531.3.3959_4.peg or 1330531.3.893_4.peg

3. O-Phospho-4-hydroxy-L-threonine:2-oxoglutarate aminotransferase, EC 2.6.1.52
   L-glutamate + 2-Oxo-3-hydroxy-4-phosphobutanoate <-> 2-Oxoglutarate + O-Phospho-4-hydroxy-L-threonine  (cytoplasm)
   Genes: 1330531.3.137.peg

4. 4-Hydroxy-L-threonine synthase, EC 4.2.3.1
   H2O + O-Phospho-4-hydroxy-L-threonine -> 4-Hydroxy-L-threonine + phosphate  (cytoplasm)
   Genes: L321_RS02115

5. NAD-dependent threonine 4-phosphate dehydrogenase, EC 1.1.1.262
   NAD+ + O-Phospho-4-hydroxy-L-threonine <-> 2-Amino-3-oxo-4-phosphonooxybutyrate + H+ + NADH  (cytoplasm)
   Genes: 1330531.3.2245_6.peg

6. pyridoxine 5-phosphate synthase, EC 2.6.99.2
   3-Amino-2-oxopropyl phosphate + 1-deoxy-D-xylulose 5-phosphate -> 2 H2O + H+ + Pyridoxine 5-phosphate + phosphate  (cytoplasm)
   Genes: 1330531.3.4820.peg

7. Pyridoxine 5-Phosphate Oxidase, EC 1.4.3.5
   O2 + Pyridoxine 5-phosphate -> Hydrogen peroxide + Pyridoxal 5-phosphate  (cytoplasm)
   Genes: 1330531.3.4904.peg

8. pyridoxine 5-phosphate oxidase (anaerboic, EC 1.4.3.5
   NAD+ + Pyridoxine 5-phosphate -> H+ + NADH + Pyridoxal 5-phosphate  (cytoplasm)

9. Pyridoxine biosynthesis glutamine amidotransferase, EC 2.4.2.-
   Glyceraldehyde 3-phosphate + L-glutamine + D-ribulose 5-phosphate(2-) -> L-glutamate + 3 H2O + H+ + phosphate + Pyridoxal 5-phosphate  (cytoplasm)

10. Pyridoxamine Kinase, EC 2.7.1.35
   ATP + Pyridoxamine -> ADP + H+ + Pyridoxamine 5-phosphate  (cytoplasm)
   Genes: L321_RS17470

11. Pyridoxamine 5-Phosphate Oxidase, EC 1.4.3.5
   H2O + O2 + Pyridoxamine 5-phosphate -> Hydrogen peroxide + Ammonium + Pyridoxal 5-phosphate  (cytoplasm)
   Genes: L321_RS24580

12. Pyridoxal Kinase, EC 2.7.1.35
   ATP + Pyridoxal -> ADP + H+ + Pyridoxal 5-phosphate  (cytoplasm)
   Genes: 1330531.3.3481_11.peg

13. Pyridoxine Kinase, EC 2.7.1.35
   ATP + Pyridoxine -> ADP + H+ + Pyridoxine 5-phosphate  (cytoplasm)
   Genes: L321_RS17470

Genes: L321_RS02115, 1330531.3.1827.peg, 1330531.3.137.peg, 1330531.3.4904.peg, 1330531.3.4820.peg, 1330531.3.1474_4.peg, 1330531.3.268_3.peg, 1330531.3.2866_4.peg, 1330531.3.2987_4.peg, 1330531.3.3959_4.peg, 1330531.3.893_4.peg, 1330531.3.2245_6.peg, L321_RS24580, L321_RS17470, 1330531.3.3481_11.peg

Subsystem: Vitamin B6 metabolism